Pathway: Apoptosis - multiple species - Culex pipiens pallens (northern house mosquito)
KEGG pathway cpii04215
Organism: Culex pipiens pallens (northern house mosquito) (Eukaryotes > Animals > Insects > Diptera)
Projected from a reference pathway through KEGG orthologs, so not all of it need apply to this organism.
Class: Cellular Processes > Cell growth and death

[Interactions and regulation (reference wiring, genes placed by orthology)]
  Key: -> activation, -| inhibition, => induced expression, =| repressed expression, --- binding, -+- dissociation, ..> indirect effect, -/- lost interaction, ... state change.
  Fadd -> 120417982 [CASP8]
  120417982 [CASP8] -> 120414726 [CASP7] group (120414726 [CASP7], 120414730 [CASP7], 120424151 [CASP7], 120416829 [CASP7], 120416833 [CASP7], 120422391 [CASP7])
  HtrA2 -| Diap2/120427671 [BIRC5]
  Diap2/120427671 [BIRC5] -| 120414726 [CASP7] group
  Septin4 -| Diap2/120427671 [BIRC5]
  120419153 [CYC] -> Dark
  wgn -> 120425170 [JNK] group (120425170 [JNK], 120417772 [JNK], 120421428 [JNK], 120431693 [JNK]) (indirect effect)
  120425170 [JNK] group -> Dark (indirect effect)
  Dark -> Dronc
  Dronc -> 120414726 [CASP7] group; 120416058 [DCP1]
  Debcl -| Buffy
  Buffy -| Dark (indirect effect)
  hid -| Diap1/120424873 [BIRC7_8]
  Diap1/120424873 [BIRC7_8] -| 120414726 [CASP7] group; 120416058 [DCP1]
  Diap1/120424873 [BIRC7_8] -| Dronc (ubiquitination)

[Genes]
  Fadd (120418662): fas-associated death domain protein [K02373]
  120417982: caspase-8 [K04398; EC 3.4.22.61]
  120414726: caspase-like [K04397; EC 3.4.22.60]
  120414730: caspase-1-like [K04397; EC 3.4.22.60]
  120424151: caspase-like [K04397; EC 3.4.22.60]
  120416829: caspase-1-like [K04397; EC 3.4.22.60]
  120416833: caspase-like [K04397; EC 3.4.22.60]
  120422391: caspase-1-like [K04397; EC 3.4.22.60]
  120419153: cytochrome c-2 [K08738]
  Dark (120429109): uncharacterized protein LOC120429109 [K02084]
  HtrA2 (128092479): serine protease HTRA2, mitochondrial isoform X1 [K08669; EC 3.4.21.108]
  Septin4 (120415624): septin-4 [K16943]
  Diap2 (120421687): death-associated inhibitor of apoptosis 2 [K16060]
  120427671: baculoviral IAP repeat-containing protein 5-like [K08731]
  wgn (120420220): tumor necrosis factor receptor superfamily member wengen [K16679]
  120425170: LOW QUALITY PROTEIN: probable serine/threonine-protein kinase dyrk1 [K04440; EC 2.7.11.24]
  120417772: stress-activated protein kinase JNK-like [K04440; EC 2.7.11.24]
  120421428: stress-activated protein kinase JNK-like [K04440; EC 2.7.11.24]
  120431693: stress-activated protein kinase JNK-like [K04440; EC 2.7.11.24]
  Dronc (120415103): caspase Dronc [K20009; EC 3.4.22.-]
  120416058: caspase-1-like [K20008; EC 3.4.22.-]
  Debcl (120417593): bcl-2-related ovarian killer protein [K02561]
  Buffy (120417572): uncharacterized protein LOC120417572 [K20017]
  hid (120416974): cell death protein hid [K20016]
  120424873: death-associated inhibitor of apoptosis 1-like [K16061]
  Diap1 (120427608): death-associated inhibitor of apoptosis 1 [K16061]
  Atg6 (120432518): beclin-1-like protein [K08334]
